EMBL GEMs Mucilaginibacter pineti 47C3B: Aromatic Compounds Degradation, B Ketoadipate pathway
Organism: Mucilaginibacter pineti 47C3B
7 reactions and 2 genes.
The model file names no subsystems; reactions are grouped by the subsystem or pathway that their identifiers have in BiGG, VMH, KEGG or MetaCyc, so a group may be only a fragment of its pathway.

reaction | equation | compartment | EC | gene rule | PMID
BZ12DOX: Benzoate 1,2-dioxygenase | H+ + NADH + O2 + Benzoate => NAD+ + Cis-1,2-Dihydroxycyclohexa-3,5-diene-1-carboxylate | cytosol | 1.14.12.10 | - | -
BZDIOLDH: 1,2-dihydrodihydroxybenzoate dehydrogenase | NAD+ + Cis-1,2-Dihydroxycyclohexa-3,5-diene-1-carboxylate => CO2 + NADH + Catechol | cytosol | 1.3.1.25 | WP_091151115.1 | -
CATDOX: Catechol 1,2-dioxygenase; | O2 + Catechol => 2 H+ + Cis,cis-Muconate | cytosol | 1.13.11.1 | - | -
MUCCYCI: Muconate cycloisomerase | H+ + Cis,cis-Muconate <=> Mucolactone | cytosol | 5.5.1.1 | - | -
MUCLI: Mucolactone isomerase | Mucolactone <=> 5-Oxo-4,5-dihydrofuran-2-acetate | cytosol | 5.3.3.4 | - | -
OXOAEL: 3-oxoadipate enol-lactone hydrolase | H2O + 5-Oxo-4,5-dihydrofuran-2-acetate => H+ + 3-Oxoadipate | cytosol | 3.1.1.24 | WP_091157353.1 | -
3OADPCOAT: 3-oxoadipate CoA-transferase | Succinyl-CoA + 3-Oxoadipate => 3-Oxoadipyl-CoA + Succinate | cytosol | 2.8.3.6 | - | -